Organism: Allochromatium vinosum DSM 180, genome GCF_000025485.1 (Gammaproteobacteria); 14 of 15 orthologous groups of one pathway present.

- NuoB, NADH:ubiquinone oxidoreductase 20 kD subunit (chain B) or related Fe-S oxidoreductase (COG0377; EC 7.1.1.2): ALVIN_RS12125 (WP_012971611.1, 158 aa)
  a ubiquinone + NADH + 5 H(+)(in) = a ubiquinol + NAD(+) + 4 H(+)(out)
- NuoD, NADH:ubiquinone oxidoreductase 49 kD subunit (chain D) (COG0649; EC 7.1.1.2): ALVIN_RS12115 (WP_012971609.1, 418 aa)
  a ubiquinone + NADH + 5 H(+)(in) = a ubiquinol + NAD(+) + 4 H(+)(out)
- NuoK, NADH:ubiquinone oxidoreductase subunit 11 or 4L (chain K) (COG0713; EC 7.1.1.2): ALVIN_RS12080 (WP_012971602.1, 101 aa)
  a ubiquinone + NADH + 5 H(+)(in) = a ubiquinol + NAD(+) + 4 H(+)(out)
- NuoA, NADH:ubiquinone oxidoreductase subunit 3 (chain A) (COG0838; EC 7.1.1.2): ALVIN_RS12130 (WP_012971612.1, 118 aa)
  a ubiquinone + NADH + 5 H(+)(in) = a ubiquinol + NAD(+) + 4 H(+)(out)
- NuoJ, NADH:ubiquinone oxidoreductase subunit 6 (chain J) (COG0839; EC 7.1.1.2): ALVIN_RS12085 (WP_012971603.1, 212 aa)
  a ubiquinone + NADH + 5 H(+)(in) = a ubiquinol + NAD(+) + 4 H(+)(out)
- NuoC, NADH:ubiquinone oxidoreductase 27 kD subunit (chain C) (COG0852; EC 7.1.1.2): ALVIN_RS01655 (WP_012969569.1, 134 aa), ALVIN_RS12120 (WP_012971610.1, 235 aa)
  a ubiquinone + NADH + 5 H(+)(in) = a ubiquinol + NAD(+) + 4 H(+)(out)
- NuoH, NADH:ubiquinone oxidoreductase subunit 1 (chain H) (COG1005; EC 7.1.1.2): ALVIN_RS12095 (WP_012971605.1, 344 aa)
  a ubiquinone + NADH + 5 H(+)(in) = a ubiquinol + NAD(+) + 4 H(+)(out)
- NuoN, NADH:ubiquinone oxidoreductase subunit 2 (chain N) (COG1007; EC 7.1.1.2): ALVIN_RS12055 (WP_012971597.1, 480 aa)
  a ubiquinone + NADH + 5 H(+)(in) = a ubiquinol + NAD(+) + 4 H(+)(out)
- NuoM, NADH:ubiquinone oxidoreductase subunit 4 (chain M) (COG1008; EC 7.1.1.2): ALVIN_RS12070 (WP_012971600.1, 524 aa)
  a ubiquinone + NADH + 5 H(+)(in) = a ubiquinol + NAD(+) + 4 H(+)(out)
- NuoL, Membrane H+-translocase/NADH:ubiquinone oxidoreductase subunit 5 (chain L)/Multisubunit Na+/H+ antiporter, MnhA subunit (COG1009; EC 7.1.1.2): ALVIN_RS01680 (WP_012969576.1, 644 aa), ALVIN_RS06940 (WP_012970615.1, 499 aa), ALVIN_RS12075 (WP_012971601.1, 668 aa), ALVIN_RS15455 (WP_012972264.1, 939 aa)
  a ubiquinone + NADH + 5 H(+)(in) = a ubiquinol + NAD(+) + 4 H(+)(out)
- NuoG, NADH dehydrogenase/NADH:ubiquinone oxidoreductase 75 kD subunit (chain G) (COG1034; EC 7.1.1.2): ALVIN_RS09285 (WP_012971064.1, 243 aa), ALVIN_RS12100 (WP_012971606.1, 799 aa)
  a ubiquinone + NADH + 5 H(+)(in) = a ubiquinol + NAD(+) + 4 H(+)(out)
- NuoI, Formate hydrogenlyase subunit 6/NADH:ubiquinone oxidoreductase 23 kD subunit (chain I) (COG1143; EC 7.1.1.2): ALVIN_RS01645 (WP_012969567.1, 139 aa), ALVIN_RS04495 (WP_012970129.1, 102 aa), ALVIN_RS12090 (WP_012971604.1, 163 aa), ALVIN_RS14385 (WP_012972054.1, 83 aa)
  a ubiquinone + NADH + 5 H(+)(in) = a ubiquinol + NAD(+) + 4 H(+)(out)
- NuoF, NADH:ubiquinone oxidoreductase, NADH-binding 51 kD subunit (chain F) (COG1894; EC 7.1.1.2): ALVIN_RS09280 (WP_012971063.1, 538 aa), ALVIN_RS12105 (WP_012971607.1, 427 aa)
  a ubiquinone + NADH + 5 H(+)(in) = a ubiquinol + NAD(+) + 4 H(+)(out)
- NuoE, NADH:ubiquinone oxidoreductase 24 kD subunit (chain E) (COG1905; EC 7.1.1.2): ALVIN_RS09275 (WP_012971062.1, 164 aa), ALVIN_RS09280 (WP_012971063.1, 538 aa), ALVIN_RS12110 (WP_012971608.1, 175 aa)
  a ubiquinone + NADH + 5 H(+)(in) = a ubiquinol + NAD(+) + 4 H(+)(out)
Not found in this genome: NDUFA12 (COG3761)

Pathway or system: NADH dehydrogenase.
